Pathway: Pyrimidine metabolism - Trachemys scripta elegans (red-eared slider)
KEGG pathway tst00240
Organism: Trachemys scripta elegans (red-eared slider) (Eukaryotes > Animals > Reptiles > Testudines)
The steps and any description are KEGG's general ones. This genome's genes are matched to them by orthology.
Class: Metabolism > Nucleotide metabolism

Pyrimidine degradation, uracil => beta-alanine, thymine => 3-aminoisobutanoate (module M00046, complete in this genome):
1) Uracil <=> 5,6-Dihydrouracil. 5,6-Dihydrouracil + NADP+ <=> Uracil + NADPH + H+ (R00978, EC 1.3.1.2). Catalysed by dihydropyrimidine dehydrogenase (NADP+): DPYD (117881664).
2) 5,6-Dihydrouracil <=> 3-Ureidopropionate. 5,6-Dihydrouracil + H2O <=> 3-Ureidopropionate (R02269, EC 3.5.2.2). Catalysed by dihydropyrimidinase: DPYS (117873741).
3) 3-Ureidopropionate => beta-Alanine. 3-Ureidopropionate + H2O <=> beta-Alanine + CO2 + Ammonia (R00905, EC 3.5.1.6). Catalysed by beta-ureidopropionase: UPB1 (117888173).
4) New starting compound: Thymine <=> (R)-5,6-Dihydrothymine. (R)-5,6-Dihydrothymine + NADP+ <=> Thymine + NADPH + H+ (R01415, EC 1.3.1.2). Catalysed by dihydropyrimidine dehydrogenase (NADP+): DPYD.
5) (R)-5,6-Dihydrothymine <=> (R)-3-Ureidoisobutyrate. (R)-5,6-Dihydrothymine + H2O <=> (R)-3-Ureidoisobutyrate (R03055, EC 3.5.2.2). Catalysed by dihydropyrimidinase: DPYS.
6) (R)-3-Ureidoisobutyrate => (R)-3-Amino-2-methylpropanoate. (R)-3-Ureidoisobutyrate + H2O <=> (R)-3-Amino-2-methylpropanoate + CO2 + Ammonia (R04666, EC 3.5.1.6). Catalysed by beta-ureidopropionase: UPB1.

Pyrimidine deoxyribonucleotide biosynthesis, UDP => dTTP (module M00938, complete in this genome):
1) UDP => dUDP. dUDP + Thioredoxin disulfide + H2O <=> Thioredoxin + UDP (R02018, EC 1.17.4.1). Catalysed by ribonucleoside-diphosphate reductase subunit M1: RRM1 (117871366); ribonucleoside-diphosphate reductase subunit M2: RRM2 (117875299), RRM2B (117873724).
2) dUDP <=> dUTP. ATP + dUDP <=> ADP + dUTP (R02331, EC 2.7.4.6). Catalysed by nucleoside-diphosphate kinase: NME7 (117887253), 117887323, 117887325, NME3 (117883631), NME4 (117883787); adenylate/nucleoside-diphosphate kinase: AK9 (117875036).
3) dUTP => dUMP. dUTP + H2O <=> dUMP + Diphosphate (R02100, EC 3.6.1.23). Catalysed by dUTP diphosphatase: DUT (117884244).
4) dUMP => dTMP. dUMP + 5,10-Methylenetetrahydrofolate <=> Dihydrofolate + dTMP (R02101, EC 2.1.1.45). Catalysed by thymidylate synthase: TYMS (117873391).
5) dTMP => dTDP. ATP + dTMP <=> ADP + dTDP (R02094, EC 2.7.4.9). Catalysed by dTMP kinase: DTYMK (117882535).
6) dTDP <=> dTTP. ATP + dTDP <=> ADP + dTTP (R02093, EC 2.7.4.6). Catalysed by nucleoside-diphosphate kinase: NME7, 117887323, 117887325, NME3, NME4; adenylate/nucleoside-diphosphate kinase: AK9.

Pyrimidine ribonucleotide biosynthesis, UMP => UDP/UTP,CDP/CTP (module M00052, complete in this genome):
1) UMP <=> UDP. ATP + UMP <=> ADP + UDP (R00158, EC 2.7.4.14). Catalysed by UMP-CMP kinase: CMPK1 (117881819); UMP-CMP kinase 2, mitochondrial: CMPK2 (117875278).
2) UDP <=> UTP. ATP + UDP <=> ADP + UTP (R00156, EC 2.7.4.6). Catalysed by nucleoside-diphosphate kinase: NME7, 117887323, 117887325, NME3, NME4; adenylate/nucleoside-diphosphate kinase: AK9.
3) UTP => CTP. ATP + UTP + Ammonia <=> ADP + Orthophosphate + CTP (R00571, EC 6.3.4.2). Catalysed by CTP synthase: CTPS1 (117868280), CTPS2 (117869393). Alternatively: ATP + UTP + L-Glutamine + H2O <=> ADP + Orthophosphate + CTP + L-Glutamate (R00573, EC 6.3.4.2). Catalysed by CTP synthase: CTPS1, CTPS2.
4) CTP <=> CDP. ATP + CDP <=> ADP + CTP (R00570, EC 2.7.4.6). Catalysed by nucleoside-diphosphate kinase: NME7, 117887323, 117887325, NME3, NME4; adenylate/nucleoside-diphosphate kinase: AK9.

Deoxyribonucleotide biosynthesis, ADP/GDP/CDP/UDP => dATP/dGTP/dCTP/dUTP (module M00053, complete in this genome):
1) ADP => dADP. dADP + Thioredoxin disulfide + H2O <=> Thioredoxin + ADP (R02017, EC 1.17.4.1). Catalysed by ribonucleoside-diphosphate reductase subunit M1: RRM1; ribonucleoside-diphosphate reductase subunit M2: RRM2, RRM2B.
2) dADP => dATP. ATP + dADP <=> ADP + dATP (R01137, EC 2.7.4.6). Catalysed by nucleoside-diphosphate kinase: NME7, 117887323, 117887325, NME3, NME4; adenylate/nucleoside-diphosphate kinase: AK9.
3) New starting compound: GDP => dGDP. dGDP + Thioredoxin disulfide + H2O <=> GDP + Thioredoxin (R02019, EC 1.17.4.1). Catalysed by ribonucleoside-diphosphate reductase subunit M1: RRM1; ribonucleoside-diphosphate reductase subunit M2: RRM2, RRM2B.
4) dGDP => dGTP. ATP + dGDP <=> ADP + dGTP (R01857, EC 2.7.4.6). Catalysed by nucleoside-diphosphate kinase: NME7, 117887323, 117887325, NME3, NME4; adenylate/nucleoside-diphosphate kinase: AK9.
5) New starting compound: CDP => dCDP. dCDP + Thioredoxin disulfide + H2O <=> Thioredoxin + CDP (R02024, EC 1.17.4.1). Catalysed by ribonucleoside-diphosphate reductase subunit M1: RRM1; ribonucleoside-diphosphate reductase subunit M2: RRM2, RRM2B.
6) dCDP <=> dCTP. ATP + dCDP <=> ADP + dCTP (R02326, EC 2.7.4.6). Catalysed by nucleoside-diphosphate kinase: NME7, 117887323, 117887325, NME3, NME4; adenylate/nucleoside-diphosphate kinase: AK9.
7) New starting compound: UDP => dUDP. Reaction R02018 (RRM1, RRM2, RRM2B), as in step 1 of module M00938.
8) dUDP <=> dUTP. Reaction R02331 (NME7, 117887323, 117887325, NME3, NME4, AK9), as in step 2 of module M00938.

Further reactions:
* Orotate + 5-Phospho-alpha-D-ribose 1-diphosphate <=> Orotidine 5'-phosphate. Orotidine 5'-phosphate + Diphosphate <=> Orotate + 5-Phospho-alpha-D-ribose 1-diphosphate (R01870, EC 2.4.2.10). Catalysed by uridine monophosphate synthetase: UMPS (117885130).
* Orotidine 5'-phosphate => UMP. Orotidine 5'-phosphate <=> UMP + CO2 (R00965, EC 4.1.1.23). Catalysed by uridine monophosphate synthetase: UMPS.
* UMP => Uridine. UMP + H2O <=> Uridine + Orthophosphate (R00963, EC 3.1.3.5). Catalysed by 5'-nucleotidase: 117872815, NT5C2 (117880252), NT5C1A (117868319), NT5C (117887314), 117875323, 117877314, NT5M (117883978), 117879124, 117872813; 5'-nucleotidase: NT5E (117875132).
* Uridine => UMP. ATP + Uridine <=> ADP + UMP (R00964, EC 2.7.1.48). Catalysed by uridine kinase: UCK2 (117881235), UCK1 (117889372), UCKL1 (117885761).
* Uracil <=> Pseudouridine 5'-phosphate. Uracil + D-Ribose 5-phosphate <=> Pseudouridine 5'-phosphate + H2O (R01055, EC 4.2.1.70). Catalysed by pseudouridylate synthase / pseudouridine kinase: 117881731.
* Uridine => UMP. UTP + Uridine <=> UDP + UMP (R00967). Catalysed by uridine kinase: UCK2, UCK1, UCKL1.
* Uridine => UMP. GTP + Uridine <=> GDP + UMP (R00968, EC 2.7.1.48). Catalysed by uridine kinase: UCK2, UCK1, UCKL1.
* Uridine => UMP. ITP + Uridine <=> IDP + UMP (R00970). Catalysed by uridine kinase: UCK2, UCK1, UCKL1.
* Uridine <=> Uracil. Uridine + Orthophosphate <=> Uracil + alpha-D-Ribose 1-phosphate (R01876, EC 2.4.2.3). Catalysed by uridine phosphorylase: UPP1 (117872646), UPP2 (117884797).
* Uridine => UMP. dGTP + Uridine <=> dGDP + UMP (R01880). Catalysed by uridine kinase: UCK2, UCK1, UCKL1.
* Uridine => UMP. dTTP + Uridine <=> dTDP + UMP (R02097). Catalysed by uridine kinase: UCK2, UCK1, UCKL1.
* Uridine => UMP. dCTP + Uridine <=> dCDP + UMP (R02327). Catalysed by uridine kinase: UCK2, UCK1, UCKL1.
* Uridine => UMP. dUTP + Uridine <=> dUDP + UMP (R02332). Catalysed by uridine kinase: UCK2, UCK1, UCKL1.
* UDP => UMP. UDP + H2O <=> UMP + Orthophosphate (R00155, EC 3.6.1.5, 3.6.1.6). Catalysed by apyrase: ENTPD8 (117867219), 117867263, 117889439, ENTPD3 (117872435), ENTPD1 (117880167); ectonucleoside triphosphate diphosphohydrolase 5/6: ENTPD6 (117874112), ENTPD5 (117876409); soluble calcium-activated nucleotidase 1: CANT1 (117887638); ectonucleoside triphosphate diphosphohydrolase 4: ENTPD4 (117872955).
* dUMP => dUDP. ATP + dUMP <=> ADP + dUDP (R02098, EC 2.7.4.9). Catalysed by dTMP kinase: DTYMK.
* dUMP => Deoxyuridine. dUMP + H2O <=> Deoxyuridine + Orthophosphate (R02102, EC 3.1.3.5, 3.1.3.89). Catalysed by 5'-nucleotidase: 117872815, NT5C2, NT5C1A, NT5C, 117875323, 117877314, NT5M, 117879124, 117872813; 5'-deoxynucleotidase: HDDC2 (117874967); 5'-nucleotidase: NT5E.
* Deoxyuridine => dUMP. ATP + Deoxyuridine <=> ADP + dUMP (R02099, EC 2.7.1.21). Catalysed by thymidine kinase: TK2 (117886554), TK1 (117887430).
* Deoxyuridine <=> Uracil. Deoxyuridine + Orthophosphate <=> Uracil + 2-Deoxy-D-ribose 1-phosphate (R02484, EC 2.4.2.3, 2.4.2.4). Catalysed by uridine phosphorylase: UPP1, UPP2; thymidine phosphorylase: TYMP (117873554).
* dTMP => Thymidine. dTMP + H2O <=> Thymidine + Orthophosphate (R01569, EC 3.1.3.5, 3.1.3.89). Catalysed by 5'-nucleotidase: 117872815, NT5C2, NT5C1A, NT5C, 117875323, 117877314, NT5M, 117879124, 117872813; 5'-deoxynucleotidase: HDDC2; 5'-nucleotidase: NT5E.
* Thymidine => dTMP. ATP + Thymidine <=> ADP + dTMP (R01567, EC 2.7.1.21). Catalysed by thymidine kinase: TK2, TK1.
* Thymidine <=> Thymine + 2-Deoxy-D-ribose 1-phosphate. Thymidine + Orthophosphate <=> Thymine + 2-Deoxy-D-ribose 1-phosphate (R01570, EC 2.4.2.4). Catalysed by thymidine phosphorylase: TYMP.
* dTDP => dTMP. dTDP + H2O <=> dTMP + Orthophosphate (R02092, EC 3.6.1.5). Catalysed by apyrase: ENTPD8, 117867263, 117889439, ENTPD3, ENTPD1.
* dTTP => dTDP. dTTP + H2O <=> dTDP + Orthophosphate (R02095, EC 3.6.1.5). Catalysed by apyrase: ENTPD8, 117867263, 117889439, ENTPD3, ENTPD1.
* dTTP => dTMP. dTTP + H2O <=> dTMP + Diphosphate (R11323, EC 3.6.1.9, 3.6.1.-). Catalysed by ectonucleotide pyrophosphatase/phosphodiesterase family member 1/3: ENPP1 (117874933), ENPP3 (117874934); putative bifunctional nucleoside triphosphate pyrophosphatase / methyltransferase: ASMTL (117870450).
* UTP => UDP. UTP + H2O <=> UDP + Orthophosphate (R00159, EC 3.6.1.5). Catalysed by apyrase: ENTPD8, 117867263, 117889439, ENTPD3, ENTPD1.
* UTP => UMP. UTP + H2O <=> UMP + Diphosphate (R00662, EC 3.6.1.9, 3.6.1.-). Catalysed by ectonucleotide pyrophosphatase/phosphodiesterase family member 1/3: ENPP1, ENPP3; putative bifunctional nucleoside triphosphate pyrophosphatase / methyltransferase: ASMTL.
* CTP => CMP. CTP + H2O <=> CMP + Diphosphate (R00515, EC 3.6.1.9, 3.6.1.-). Catalysed by ectonucleotide pyrophosphatase/phosphodiesterase family member 1/3: ENPP1, ENPP3; putative bifunctional nucleoside triphosphate pyrophosphatase / methyltransferase: ASMTL.
* Cytidine => CMP. ATP + Cytidine <=> ADP + CMP (R00513, EC 2.7.1.48). Catalysed by uridine kinase: UCK2, UCK1, UCKL1.
* CMP => Cytidine. CMP + H2O <=> Cytidine + Orthophosphate (R00511, EC 3.1.3.5, 3.1.3.91). Catalysed by 5'-nucleotidase: 117872815, NT5C2, NT5C1A, NT5C, 117875323, 117877314, NT5M, 117879124, 117872813; 5'-nucleotidase: NT5E; 7-methylguanosine nucleotidase: NT5C3B (117869218), NT5C3A (117872556).
* Cytidine => CMP. UTP + Cytidine <=> UDP + CMP (R00516). Catalysed by uridine kinase: UCK2, UCK1, UCKL1.
* CMP <=> CDP. ATP + CMP <=> ADP + CDP (R00512, EC 2.7.4.14). Catalysed by UMP-CMP kinase: CMPK1; UMP-CMP kinase 2, mitochondrial: CMPK2.
* CDP => CMP. CDP + H2O <=> CMP + Orthophosphate (R00514, EC 3.6.1.5). Catalysed by apyrase: ENTPD8, 117867263, 117889439, ENTPD3, ENTPD1.
* dCMP => dUMP. dCMP + H2O <=> dUMP + Ammonia (R01663, EC 3.5.4.12). Catalysed by dCMP deaminase: DCTD (117878262).
* dCMP => Deoxycytidine. dCMP + H2O <=> Deoxycytidine + Orthophosphate (R01664, EC 3.1.3.5, 3.1.3.89). Catalysed by 5'-nucleotidase: 117872815, NT5C2, NT5C1A, NT5C, 117875323, 117877314, NT5M, 117879124, 117872813; 5'-deoxynucleotidase: HDDC2; 5'-nucleotidase: NT5E.
* Deoxycytidine => dCMP. ATP + Deoxycytidine <=> ADP + dCMP (R01666, EC 2.7.1.74). Catalysed by deoxycitidine/deoxyadenosine/deoxyguanosine kinase: DCK (117878441).
* dCMP <=> dCDP. ATP + dCMP <=> ADP + dCDP (R01665, EC 2.7.4.14). Catalysed by UMP-CMP kinase: CMPK1; UMP-CMP kinase 2, mitochondrial: CMPK2.
* 2'-Deoxy-5-hydroxymethylcytidine-5'-diphosphate => 2'-Deoxy-5-hydroxymethylcytidine-5'-triphosphate. 2'-Deoxy-5-hydroxymethylcytidine-5'-diphosphate + ATP <=> 2'-Deoxy-5-hydroxymethylcytidine-5'-triphosphate + ADP (R00139, EC 2.7.4.6). Catalysed by nucleoside-diphosphate kinase: NME7, 117887323, 117887325, NME3, NME4.
* Deoxycytidine => Deoxyuridine. Deoxycytidine + H2O <=> Deoxyuridine + Ammonia (R02485, EC 3.5.4.5). Catalysed by cytidine deaminase: CDA (117867820).
* Cytidine => CMP. GTP + Cytidine <=> GDP + CMP (R00517, EC 2.7.1.48). Catalysed by uridine kinase: UCK2, UCK1, UCKL1.
* Cytidine => CMP. dATP + Cytidine <=> dADP + CMP (R01548). Catalysed by uridine kinase: UCK2, UCK1, UCKL1.
* Cytidine => Uridine. Cytidine + H2O <=> Uridine + Ammonia (R01878, EC 3.5.4.5). Catalysed by cytidine deaminase: CDA.
* Cytidine => CMP. dGTP + Cytidine <=> dGDP + CMP (R02091). Catalysed by uridine kinase: UCK2, UCK1, UCKL1.
* Cytidine => CMP. dCTP + Cytidine <=> dCDP + CMP (R02371). Catalysed by uridine kinase: UCK2, UCK1, UCKL1.
* Cytidine => CMP. dUTP + Cytidine <=> dUDP + CMP (R02372). Catalysed by uridine kinase: UCK2, UCK1, UCKL1.
* CTP => CDP. CTP + H2O <=> CDP + Orthophosphate (R00569, EC 3.6.1.5). Catalysed by apyrase: ENTPD8, 117867263, 117889439, ENTPD3, ENTPD1.
* P1,P4-Bis(5'-uridyl) tetraphosphate => UTP. P1,P4-Bis(5'-uridyl) tetraphosphate + H2O <=> UTP + UMP (R00969, EC 3.6.1.17). Catalysed by bis(5'-nucleosidyl)-tetraphosphatase: NUDT2 (117886595).
* Pseudouridine => Pseudouridine 5'-phosphate. ATP + Pseudouridine <=> ADP + Pseudouridine 5'-phosphate (R03315, EC 2.7.1.83). Catalysed by pseudouridylate synthase / pseudouridine kinase: 117881731.

Compounds on the reference map, across all species:
UDP; DNA; RNA; CMP; CTP; L-Glutamine; UTP; Urea; beta-Alanine; UMP; Uracil; CDP; 5-Phospho-alpha-D-ribose 1-diphosphate; Carbamoyl phosphate; Thymine; Thymidine; 3-Oxopropanoate; dCMP; Orotate; Uridine; (S)-Dihydroorotate; dTDP; dTMP; dUMP; Cytosine; Malonate; 5,6-Dihydrouracil; N-Carbamoyl-L-aspartate; dCTP; dTTP; dUTP; Cytidine; Deoxyuridine; 2-Deoxy-D-ribose 1-phosphate; dCDP; Barbiturate; Deoxycytidine; 3',5'-Cyclic CMP; 3-Hydroxypropanoate; Orotidine 5'-phosphate; Pseudouridine 5'-phosphate; (R)-3-Amino-2-methylpropanoate; dUDP; 3'-UMP; Carbamate; Pseudouridine; Methylmalonate; 2',3'-Cyclic CMP; 2',3'-Cyclic UMP; 5-Methylcytosine; 3-Ureidopropionate; 5-Hydroxymethyldeoxycytidylate; 5-Methylbarbiturate; 3'-CMP; P1,P4-Bis(5'-uridyl) tetraphosphate; 2'-Deoxy-5-hydroxymethylcytidine-5'-diphosphate; 2'-Deoxy-5-hydroxymethylcytidine-5'-triphosphate; 3-Oxo-3-ureidopropanoate; (Z)-3-Ureidoacrylate peracid; (Z)-3-Peroxyaminoacrylate; Aminoacrylate; Ureidoacrylate; 3-Oxo-3-ureidoisobutyrate; (R)-5,6-Dihydrothymine; (R)-3-Ureidoisobutyrate; 3',5'-Cyclic UMP

Modules complete in this genome:
* Pyrimidine degradation, uracil => beta-alanine, thymine => 3-aminoisobutanoate (M00046)
* Pyrimidine ribonucleotide biosynthesis, UMP => UDP/UTP,CDP/CTP (M00052)
* Deoxyribonucleotide biosynthesis, ADP/GDP/CDP/UDP => dATP/dGTP/dCTP/dUTP (M00053)
* Pyrimidine deoxyribonucleotide biosynthesis, UDP => dTTP (M00938)

Related pathways:
* Pentose phosphate pathway; Arginine biosynthesis; Alanine, aspartate and glutamate metabolism; Valine, leucine and isoleucine degradation; beta-Alanine metabolism
